Galactose metabolism - Blautia massiliensis
KEGG pathway bmas00052
Organism: Blautia massiliensis (Prokaryotes > Bacteria > Clostridia > Blautia)
Genes are placed on KEGG's reference pathway by orthology. The organism may not use every step.
Class: Metabolism > Carbohydrate metabolism

Galactose degradation, Leloir pathway, galactose => alpha-D-glucose-1P (module M00632, complete in this genome):
Step 1: D-Galactose <=> alpha-D-Galactose (R10619, EC 5.1.3.3). Catalysed by aldose 1-epimerase: LK422_06075.
Step 2: alpha-D-Galactose => alpha-D-Galactose 1-phosphate. ATP + alpha-D-Galactose <=> ADP + alpha-D-Galactose 1-phosphate (R01092, EC 2.7.1.6). Catalysed by galactokinase: LK422_02855.
Step 3: alpha-D-Galactose 1-phosphate + UDP-glucose <=> UDP-alpha-D-galactose + D-Glucose 1-phosphate. UDP-glucose + alpha-D-Galactose 1-phosphate <=> D-Glucose 1-phosphate + UDP-alpha-D-galactose (R00955, EC 2.7.7.12). Catalysed by UDPglucose--hexose-1-phosphate uridylyltransferase: galT (LK422_02405), galT (LK422_08345).
Step 4: UDP-alpha-D-galactose <=> UDP-glucose. UDP-glucose <=> UDP-alpha-D-galactose (R00291, EC 5.1.3.2). Catalysed by UDP-glucose 4-epimerase: galE (LK422_03490).

Further reactions:
UDP-alpha-D-galactose <=> UDP-alpha-D-galactofuranose (R00505, EC 5.4.99.9). Catalysed by UDP-galactopyranose mutase: glf (LK422_03630).
D-Tagatose 6-phosphate <=> D-Tagatose 1,6-bisphosphate. D-Tagatose 6-phosphate + ATP <=> D-Tagatose 1,6-bisphosphate + ADP (R03236, EC 2.7.1.11, 2.7.1.144). Catalysed by 6-phosphofructokinase 1: pfkA (LK422_17170); tagatose 6-phosphate kinase: pfkB (LK422_03670); ATP-dependent phosphofructokinase / diphosphate-dependent phosphofructokinase: LK422_02530, LK422_04245.
D-Tagatose 1,6-bisphosphate <=> Glycerone phosphate + D-Glyceraldehyde 3-phosphate (R01069, EC 4.1.2.40). Catalysed by tagatose 1,6-diphosphate aldolase GatY/KbaY: LK422_03650.
D-Tagatose 6-phosphate <=> D-Tagatose 1,6-bisphosphate. CTP + D-Tagatose 6-phosphate <=> CDP + D-Tagatose 1,6-bisphosphate (R03237, EC 2.7.1.11). Catalysed by 6-phosphofructokinase 1: pfkA.
D-Tagatose 6-phosphate <=> D-Tagatose 1,6-bisphosphate. UTP + D-Tagatose 6-phosphate <=> UDP + D-Tagatose 1,6-bisphosphate (R03238, EC 2.7.1.11). Catalysed by 6-phosphofructokinase 1: pfkA.
D-Tagatose 6-phosphate <=> D-Tagatose 1,6-bisphosphate. ITP + D-Tagatose 6-phosphate <=> IDP + D-Tagatose 1,6-bisphosphate (R03239, EC 2.7.1.11). Catalysed by 6-phosphofructokinase 1: pfkA.
D-Galactose <=> D-Tagatose (R13545, EC 5.3.1.4). Catalysed by L-arabinose isomerase: LK422_03720, araA (LK422_14000).
Lactose => alpha-D-Glucose + D-Galactose. Lactose + H2O <=> alpha-D-Glucose + D-Galactose (R01678, EC 3.2.1.23). Catalysed by beta-galactosidase: LK422_12385, LK422_14320.
alpha-D-Glucose <=> alpha-D-Glucose 6-phosphate. ATP + alpha-D-Glucose <=> ADP + alpha-D-Glucose 6-phosphate (R01786, EC 2.7.1.2). Catalysed by glucokinase: LK422_13310.
Galactan => D-Galactose. Galactan + H2O <=> D-Galactose + Galactan (R01105, EC 3.2.1.23). Catalysed by beta-galactosidase: LK422_12385, LK422_14320; beta-galactosidase: LK422_11440.
alpha-D-Galactosyl-(1->3)-1D-myo-inositol <=> D-Galactose + myo-Inositol. alpha-D-Galactosyl-(1->3)-1D-myo-inositol + H2O <=> myo-Inositol + D-Galactose (R01194, EC 3.2.1.22). Catalysed by alpha-galactosidase: LK422_14010; alpha-galactosidase: LK422_03245, LK422_05485, LK422_14020.
Raffinose => Sucrose. Raffinose + H2O <=> D-Galactose + Sucrose (R01103, EC 3.2.1.22). Catalysed by alpha-galactosidase: LK422_14010; alpha-galactosidase: LK422_03245, LK422_05485, LK422_14020.
Sucrose => D-Glucose + D-Fructose. Sucrose + H2O <=> D-Fructose + D-Glucose (R00801, EC 3.2.1.10, 3.2.1.20, 3.2.1.26). Catalysed by oligo-1,6-glucosidase: LK422_00365, LK422_06720; alpha-glucosidase: LK422_06725, LK422_09845, LK422_12035; beta-fructofuranosidase: LK422_17080, LK422_17525.
Raffinose => Melibiose. Raffinose + H2O <=> Melibiose + D-Fructose (R02410, EC 3.2.1.26). Catalysed by beta-fructofuranosidase: LK422_17080, LK422_17525.
Melibiose => D-Galactose + D-Glucose. Melibiose + H2O <=> D-Galactose + D-Glucose (R01101, EC 3.2.1.22). Catalysed by alpha-galactosidase: LK422_14010; alpha-galactosidase: LK422_03245, LK422_05485, LK422_14020.
Stachyose => D-Galactose + Raffinose. Stachyose + H2O <=> Raffinose + D-Galactose (R03634, EC 3.2.1.22). Catalysed by alpha-galactosidase: LK422_14010; alpha-galactosidase: LK422_03245, LK422_05485, LK422_14020.
Stachyose => D-Gal alpha 1->6D-Gal alpha 1->6D-Glucose. Stachyose + H2O <=> D-Gal alpha 1->6D-Gal alpha 1->6D-Glucose + D-Fructose (R03635, EC 3.2.1.26). Catalysed by beta-fructofuranosidase: LK422_17080, LK422_17525.
D-Gal alpha 1->6D-Gal alpha 1->6D-Glucose => Melibiose + D-Galactose. D-Gal alpha 1->6D-Gal alpha 1->6D-Glucose + H2O <=> D-Galactose + Melibiose (R05549, EC 3.2.1.22). Catalysed by alpha-galactosidase: LK422_14010; alpha-galactosidase: LK422_03245, LK422_05485, LK422_14020.
D-Glucose 1-phosphate <=> alpha-D-Glucose 6-phosphate (R00959, EC 5.4.2.2). Catalysed by phosphoglucomutase: LK422_12080.
3-beta-D-Galactosyl-sn-glycerol <=> Glycerol + D-Galactose. 3-beta-D-Galactosyl-sn-glycerol + H2O <=> D-Galactose + Glycerol (R01104, EC 3.2.1.22). Catalysed by alpha-galactosidase: LK422_14010; alpha-galactosidase: LK422_03245, LK422_05485, LK422_14020.
Epimelibiose <=> D-Mannose + D-Galactose. Epimelibiose + H2O <=> D-Mannose + D-Galactose (R01329, EC 3.2.1.22). Catalysed by alpha-galactosidase: LK422_14010; alpha-galactosidase: LK422_03245, LK422_05485, LK422_14020.
Melibiitol <=> D-Sorbitol + D-Galactose. Melibiitol + H2O <=> D-Sorbitol + D-Galactose (R02926, EC 3.2.1.22). Catalysed by alpha-galactosidase: LK422_14010; alpha-galactosidase: LK422_03245, LK422_05485, LK422_14020.

Compounds on the reference map, across all species:
UDP-glucose; D-Glucose; UDP-alpha-D-galactose; D-Fructose 6-phosphate; Sucrose; D-Fructose; D-Glucose 1-phosphate; Glycerone phosphate; Glycerol; D-Glyceraldehyde 3-phosphate; D-Galactose; myo-Inositol; D-Mannose; Lactose; alpha-D-Glucose; alpha-D-Galactose 1-phosphate; Raffinose; D-Glyceraldehyde; alpha-D-Glucose 6-phosphate; D-Sorbitol; D-Tagatose; D-Galactonate; alpha-D-Galactose; D-Tagatose 6-phosphate; D-Galactose 6-phosphate; N-Acetyl-D-galactosamine; 2-Dehydro-3-deoxy-D-galactonate; alpha-D-Galactosyl-(1->3)-1D-myo-inositol; 2-Dehydro-3-deoxy-6-phospho-D-galactonate; Stachyose; Galactitol; D-Galactosamine; D-Galactono-1,5-lactone; D-Galactono-1,4-lactone; UDP-alpha-D-galactofuranose; D-Tagatose 1,6-bisphosphate; Lactose 6'-phosphate; Melibiitol; Epimelibiose; 3-beta-D-Galactosyl-sn-glycerol; Melibiose; D-Gal alpha 1->6D-Gal alpha 1->6D-Glucose; Galactan; Galactitol 1-phosphate; N-Acetyl-D-galactosamine 6-phosphate; D-Galactosamine 6-phosphate

Modules complete in this genome:
Galactose degradation, Leloir pathway, galactose => alpha-D-glucose-1P (M00632)
UDP-Gal biosynthesis, Gal => UDP-Gal (M00554)
UDP-Galf biosynthesis, UDP-Glc => UDP-Galf (M01004)

Related pathways:
Glycolysis / Gluconeogenesis; Pentose phosphate pathway; Pentose and glucuronate interconversions; Fructose and mannose metabolism; Amino sugar and nucleotide sugar metabolism
